# Photosynthesis > photophosphorylation > photosystem I > LHC-I complex > component LHCa1

Organism: Aegilops tauschii
Source: MapMan bin assignment (PLAZA 5.0)

Genes assigned to this bin (1):
- AET7Gv20563000

Identifier: 1.1.4.1.1
Parent bin: Photosynthesis > photophosphorylation > photosystem I > LHC-I complex
